Methylglyoxal degradation in Mesorhizobium sangaii

Class: Secondary metabolite metabolism. Proteins placed by automatic annotation (unreviewed entries).

Sub-pathway: (R)-lactate from methylglyoxal
Step 1 of 2: lactoylglutathione lyase (EC 4.4.1.5). Genes: HNQ71_001366 (A0A841PER7)
  (R)-S-lactoylglutathione = methylglyoxal + glutathione [RHEA:19069]
Step 2 of 2: hydroxyacylglutathione hydrolase (EC 3.1.2.6). Genes: gloB (HNQ71_005584, A0A841PS45)
  an S-(2-hydroxyacyl)glutathione + H2O = a 2-hydroxy carboxylate + glutathione + H(+) [RHEA:21864]
